MapMan bin: Cell wall organisation > cellulose > cellulose synthase complex (CSC) > CSC components > cellulose synthase (CesA)
Species: Manihot esculenta
Database: MapMan bin assignment (MapMan store resource 540)
Identifier: 21.1.1.1.1
Parent bin: Cell wall organisation > cellulose > cellulose synthase complex (CSC) > CSC components

Genes assigned to this bin (14):
LOC110624380, LOC110611933, LOC110627412, LOC110602952, LOC110628005, LOC110603887, LOC110622902, LOC110609642, LOC110630155, LOC110600076, LOC110616730, LOC110617811, LOC110628802, LOC110615245
